Galk2
Organism: Mus musculus (translated from human by orthology)
Evidence: text mining, prediction, high-throughput screens or automatic expansion of pathway diagrams; not curated as such by hand
Identifier: B7ZCT5

Text-mined or predicted regulation:
1. Transcription factors without a cited paper, each regulates transcription of Galk2: Arid2, Creb3l1, Kmt2a, Nr4a1, Zbtb11, Zhx1, Zhx2 [ReMap, DoRothEA confidence D]; Ctcf [ARACNe-GTEx, PAZAR, DoRothEA confidence D]; E2f1 [RegNetwork, TRED, DoRothEA confidence D]; Ets1, Foxa1, Gata3, Mitf, Prdm14, Spi1, Stat1, Tfap2c, Tp53 [PAZAR, DoRothEA confidence D]; Gabpa, Max, Myc [ENCODE-proximal]; Irf2 [ARACNe-GTEx, ReMap, DoRothEA confidence C]